ammonia assimilation cycle I

Organism: Aquilegia coerulea
Source: AcoeruleaCyc enzyme list, placed on PMN pathways by enzyme name (computationally predicted pathway/genome database)

Reaction steps:
[L-glutamine biosynthesis I]
1. ammonium + L-glutamate + ATP => H+ + L-glutamine + ADP + phosphate (EC 6.3.1.2; GLUTAMINESYN-RXN)
   enzyme: glutamine synthetase, encoded by Aqcoe2G320700, Aqcoe5G444800, Aqcoe6G322600, Aqcoe5G063200, Aqcoe2G414000, Aqcoe6G211800, Aqcoe6G329000, Aqcoe6G250600, Aqcoe1339s0001, Aqcoe3G205500, Aqcoe3G008800, Aqcoe0009s0016, Aqcoe3G435500, Aqcoe0118s0001, Aqcoe1G125700, Aqcoe1G338000
[L-glutamate biosynthesis IV]
2. L-glutamine + 2-oxoglutarate + NADH + H+ => 2 L-glutamate + NAD+ (EC 1.4.1.14; GLUTAMATE-SYNTHASE-NADH-RXN)
   enzyme: glutamate synthase, encoded by Aqcoe5G459300, Aqcoe7G011100

Genes (18): Aqcoe2G320700, Aqcoe5G444800, Aqcoe6G322600, Aqcoe5G063200, Aqcoe2G414000, Aqcoe6G211800, Aqcoe6G329000, Aqcoe6G250600, Aqcoe1339s0001, Aqcoe3G205500, Aqcoe3G008800, Aqcoe0009s0016, Aqcoe3G435500, Aqcoe0118s0001, Aqcoe1G125700, Aqcoe1G338000, Aqcoe5G459300, Aqcoe7G011100

Identifier: PWY-6963
Synonyms: GS/GOGAT pathway
Pathway class: Ammonia Assimilation
Part of: superpathway of ammonia assimilation (plants)
Sub-pathways: L-glutamine biosynthesis I; L-glutamate biosynthesis IV
Evidence in the reference record: computational

Summary (from the reference record of this pathway):
The primary nitrogen assimilation routes in photosynthetic eukaryotes and prokaryotes are nitrogen fixation, nitrate assimilation, and ammonia assimilation. Ammonia is liberated by photorespiration, protein and amino acid metabolism, and the breakdown of nitrogen transport compounds. The rate of ammonia generation during photorespiration is about 10 times the rate of nitrate assimilation. The ammonia released from photorespiration is immediately re-assimilated via the ammonia assimilation cycle. The net result of this cycle is the conversion of one molecule of ammonia to one molecule of glutamate at the expense of one ATP molecule. The pathway includes two steps catalyzed by glutamine synthetase (GS) and glutamate synthase (also known as glutamine oxoglutarate aminotansferase or GOGAT), and thus is often referred to as the GS/GOGAT pathway. Two types of GOGAT are known in photosynthetic organisms - NADH-dependent, and ferredoxin-dependent. NADH-GOGAT is found in the nucleus of vascular plants, fungi, and diatoms. The ferredoxin-dependent enzyme is only found in Cyanobacteria and photosynthetic eukaryotes (see ammonia assimilation cycle II). An NADPH-dependent version of GOGAT is found in non-photosynthetic bacteria and archaea (see ammonia assimilation cycle III).
